External stimuli response > light
Davidia involucrata, MapMan bin assignment (PLAZA 5.0)

Identifier: 26.1
Parent bin: External stimuli response
Child terms with annotated genes: External stimuli response > light > red/far red light (21); External stimuli response > light > UV-A/blue light (48); External stimuli response > light > UV-B light (5)

External stimuli response > light > red/far red light (21):
- Dinv44284
- Dinv08713
- Dinv35582
- Dinv15165
- Dinv37553
- Dinv24521
- Dinv14476
- Dinv43031
- Dinv33051
- Dinv32297
- Dinv19237
- Dinv24530
- Dinv13951
- Dinv32241
- Dinv26609
- Dinv41265
- Dinv39755
- Dinv19699
- Dinv37157
- Dinv43896
- Dinv03628

External stimuli response > light > UV-A/blue light (48):
- Dinv06341
- Dinv07720
- Dinv07983
- Dinv11220
- Dinv12290
- Dinv13515
- Dinv14328
- Dinv15571
- Dinv15686
- Dinv16639
- Dinv19554
- Dinv19895
- Dinv19955
- Dinv21065
- Dinv21212
- Dinv23203
- Dinv23511
- Dinv24550
- Dinv24953
- Dinv25899
- Dinv26557
- Dinv26962
- Dinv27049
- Dinv27173
- Dinv27214
- Dinv28113
- Dinv28830
- Dinv29481
- Dinv29863
- Dinv29894
- Dinv31148
- Dinv31624
- Dinv31683
- Dinv32177
- Dinv33948
- Dinv33998
- Dinv34160
- Dinv34200
- Dinv34340
- Dinv37052
- Dinv38209
- Dinv38698
- Dinv39203
- Dinv39994
- Dinv41222
- Dinv42055
- Dinv42556
- Dinv44777

External stimuli response > light > UV-B light (5):
Dinv15964, Dinv28449, Dinv30350, Dinv18232, Dinv30163
